Pentose phosphate pathway in Bicyclus anynana

Class: Carbohydrate degradation. Proteins placed by automatic annotation (unreviewed entries).

Sub-pathway: D-ribose 5-phosphate from D-ribulose 5-phosphate (non-oxidative stage)
Step 1 of 1: ribose-5-phosphate isomerase (EC 5.3.1.6). Genes: LOC112056630 (A0A6J1P502)
  aldehydo-D-ribose 5-phosphate = D-ribulose 5-phosphate [RHEA:14657]

Sub-pathway: D-glyceraldehyde 3-phosphate and beta-D-fructose 6-phosphate from D-ribose 5-phosphate and D-xylulose 5-phosphate (non-oxidative stage)
Step 2 of 3: transaldolase (EC 2.2.1.2). Genes: LOC112053945 (A0A6J1NNN4)
  D-sedoheptulose 7-phosphate + D-glyceraldehyde 3-phosphate = D-erythrose 4-phosphate + beta-D-fructose 6-phosphate [RHEA:17053]

Sub-pathway: D-ribulose 5-phosphate from D-glucose 6-phosphate (oxidative stage)
Step 1 of 3: glucose-6-phosphate dehydrogenase (NADP(+)) (EC 1.1.1.49); glucose-6-phosphate dehydrogenase [NAD(P)(+)] (EC 1.1.1.363). Genes: LOC112047407 (A0A6J1N5C2)
  D-glucose 6-phosphate + NADP(+) = 6-phospho-D-glucono-1,5-lactone + NADPH + H(+) [RHEA:15841]
Step 2 of 3: 6-phosphogluconolactonase (EC 3.1.1.31). Genes: LOC112053597 (A0A6J1NUI9)
  6-phospho-D-glucono-1,5-lactone + H2O = 6-phospho-D-gluconate + H(+) [RHEA:12556]
Step 3 of 3: phosphogluconate dehydrogenase (NADP(+)-dependent, decarboxylating) (EC 1.1.1.44). Genes: LOC112048148 (A0A6J1N8A2)
  6-phospho-D-gluconate + NADP(+) = D-ribulose 5-phosphate + CO2 + NADPH [RHEA:10116]

Not placed at a step:
Other members. Genes: 6-PGD (T1TCD1)
